Vesicle trafficking > post-Golgi trafficking > vesicle tethering > GARP/EARP complexes > component VPS53/HIT1
Elaeis guineensis, MapMan bin assignment (PLAZA 5.0)

Identifier: 22.3.4.8.3
Parent bin: Vesicle trafficking > post-Golgi trafficking > vesicle tethering > GARP/EARP complexes

Genes assigned to this bin (1):
- p5.00_sc00079_p0034
